# TGF-beta signaling pathway - Gavialis gangeticus (Gharial)
KEGG pathway ggn04350
Organism: Gavialis gangeticus (Gharial) (Eukaryotes > Animals > Reptiles > Crocodylia)
Derived from the reference map by orthology, which does not show that the pathway is active here.
Class: Environmental Information Processing > Signal transduction

The transforming growth factor-beta (TGF-beta) family members, which include TGF-betas, activins and bone morphogenetic proteins (BMPs), are structurally related secreted cytokines found in species ranging from worms and insects to mammals. A wide spectrum of cellular functions such as proliferation, apoptosis, differentiation and migration are regulated by TGF-beta family members. TGF-beta family member binds to the Type II receptor and recruits Type I, whereby Type II receptor phosphorylates and activates Type I. The Type I receptor, in turn, phosphorylates receptor-activated Smads ( R-Smads: Smad1, Smad2, Smad3, Smad5, and Smad8). Once phosphorylated, R-Smads associate with the co-mediator Smad, Smad4, and the heteromeric complex then translocates into the nucleus. In the nucleus, Smad complexes activate specific genes through cooperative interactions with other DNA-binding and coactivator (or co-repressor) proteins.

## Interactions and regulation (reference wiring, genes placed by orthology)
  GREM1/GREM2 inhibits BMP2 group (BMP2, BMP4, BMP5, BMP6, BMP7, GDF6, GDF7, AMH, 109287147 [BMP2], 109295037 [BMP2], 109294105 [BMP8]).
  109293804 [NBL1] inhibits BMP2 group.
  CHRD inhibits BMP2 group.
  NOG/109290692 [NOG] inhibits BMP2 group.
  THBS1 inhibits LTBP1.
  LTBP1 inhibits TGFB2/TGFB3.
  DCN inhibits TGFB2/TGFB3.
  FMOD inhibits TGFB2/TGFB3.
  FST inhibits INHBA/INHBB/109288919 [INHBC].
  INHBA/INHBB/109288919 [INHBC] inhibits TGFB2/TGFB3.
  109297088 [LEFTY] inhibits TGFB2/TGFB3.

## Genes
  CHRD (109287756): chordin [K04657]
  109290692: noggin-2-like [K04658]
  NOG (109296119): noggin [K04658]
  109293804: neuroblastoma suppressor of tumorigenicity 1 [K19558]
  GREM1 (109298714): gremlin-1 [K23318]
  GREM2 (109304786): gremlin-2 [K23318]
  THBS1 (109298727): thrombospondin-1 [K16857]
  DCN (109295790): decorin [K04660]
  FMOD (109295405): fibromodulin [K08121]
  109297088: left-right determination factor 1-like [K04668]
  FST (109297826): follistatin isoform X1 [K04661]
  109287147: bone morphogenetic protein 2-like [K21283]
  109295037: bone morphogenetic protein 2-like [K21283]
  BMP2 (109296705): bone morphogenetic protein 2 [K21283]
  BMP4 (109287494): bone morphogenetic protein 4 [K04662]
  BMP6 (109298503): bone morphogenetic protein 6 [K16620]
  INHBB (109301434): inhibin beta [K22687]
  BMP5 (109299991): bone morphogenetic protein 5 isoform X1 [K04663]
  BMP7 (109292654): bone morphogenetic protein 7 [K16621]
  109294105: bone morphogenetic protein 8A-like [K16622]
  GDF6 (109298941): growth/differentiation factor 6 [K20012]
  GDF7 (109300066): growth/differentiation factor 7 [K20013]
  AMH (109294829): muellerian-inhibiting factor [K04665]
  IFNG (109295707): interferon gamma [K04687]
  THSD4 (109288657): thrombospondin type-1 domain-containing protein 4 isoform X1 [K23377]
  FBN1 (109288316): fibrillin-1 [K06825]
  LTBP1 (109304396): latent-transforming growth factor beta-binding protein 1 [K19559]
  TGFB2 (109296861): transforming growth factor beta-2 [K13376]
  TGFB3 (109299319): transforming growth factor beta-3 [K13377]
  INHBA (109291873): inhibin beta [K04667]
  109288919: inhibin beta [K22688]
